AGORA2 Helicobacter apodemus SCJK1: Valine, leucine, and isoleucine metabolism
Organism: Helicobacter apodemus SCJK1
25 reactions and 15 genes.
Reactions are grouped by the subsystem they have in other AGORA2 strains.

1. (R)-2,3-Dihydroxy-3-methylpentanoate:NADP+ oxidoreductase (23DHMPO), EC 1.1.1.86
   (R)-2,3-Dihydroxy-3-methylpentanoate + NADP+ ⇌ (R)-3-Hydroxy-3-methyl-2-oxopentanoate + H+ + NADPH  (cytoplasm)
   Genes: CDV25_RS06075

2. (S)-2-Aceto-2-hydroxybutanoate isomerase (2AHBUTI), EC 1.1.1.86, 5.4.99.3
   (S)-2-Aceto-2-hydroxybutanoate ⇌ (R)-3-Hydroxy-3-methyl-2-oxopentanoate  (cytoplasm)
   Genes: CDV25_RS06075

3. acyl-CoA dehydrogenase (Isobutiryl-CoA) (ACOADH2), EC 1.3.8.1
   2 isobutyryl-CoA(4-) + O2 → 2 2-Methylprop-2-enoyl-CoA + 2 H2O  (cytoplasm)
   Genes: CDV25_RS00650

4. dihydroxy-acid dehydratase (2,3-dihydroxy-3-methylbutanoate) (DHAD1), EC 4.2.1.9
   (R)-2,3-Dihydroxy-3-methylbutanoate → 3-methyl-2-oxobutanoate + H2O  (cytoplasm)
   Genes: CDV25_RS00245 or CDV25_RS06515

5. 3-methyl-2-oxobutanoate synthase (3MOBS), EC 2.3.3.13, 4.1.3.12
   3-Carboxy-3-hydroxy-4-methylpentanoate + CoA + H+ ⇌ 3-methyl-2-oxobutanoate + Acetyl-CoA + H2O  (cytoplasm)
   Genes: CDV25_RS05905

6. Valine Transaminase (VALTA), EC 2.6.1.42, 2.6.1.6
   2-Oxoglutarate + L-valine ⇌ 3-methyl-2-oxobutanoate + L-glutamate  (cytoplasm)
   Genes: CDV25_RS09810

7. Isoleucine Transaminase (ILETA), EC 2.6.1.42
   2-Oxoglutarate + L-isoleucine ⇌ 3-methyl-2-oxopentanoate + L-glutamate  (cytoplasm)
   Genes: CDV25_RS09810

8. 2-oxoisovalerate dehydrogenase (acylating; 3-methyl-2-oxopentanoate) (OIVD3), EC 1.2.1.25
   3-methyl-2-oxopentanoate + CoA + NAD+ → 2-methylbutanoyl-CoA(4-) + CO2 + NADH  (cytoplasm)

9. (S)-2-methylbutanoyl-CoA:oxygen 2,3-oxidoreductase (ACOAD20), EC 1.3.8.1
   2 2-methylbutanoyl-CoA(4-) + O2 → 2 2-methylcrotonoyl-CoA(4-) + 2 H2O  (cytoplasm)
   Genes: CDV25_RS00650

10. Leucine Transaminase (LEUTA), EC 2.6.1.42, 2.6.1.6, 2.6.1.67
   2-Oxoglutarate + L-leucine ⇌ 4-methyl-2-oxopentanoate + L-glutamate  (cytoplasm)
   Genes: CDV25_RS09810

11. 2-oxoisovalerate dehydrogenase (acylating; 4-methyl-2-oxopentaoate) (OIVD1r), EC 1.2.1.25
   4-methyl-2-oxopentanoate + CoA + NAD+ ⇌ CO2 + Isovaleryl-CoA + NADH  (cytoplasm)

12. Dihydroxy-acid dehydratase (2,3-dihydroxy-3-methylpentanoate) (DHAD2), EC 4.2.1.9
   (R)-2,3-Dihydroxy-3-methylpentanoate → 3-methyl-2-oxopentanoate + H2O  (cytoplasm)
   Genes: CDV25_RS06515 or CDV25_RS00245

13. 3-isopropylmalate dehydrogenase (EC 1.1.1.85) (IPMDr)
   3-Carboxy-2-hydroxy-4-methylpentanoate + NAD+ ⇌ 3-Carboxy-4-methyl-2-oxopentanoate + H+ + NADH  (cytoplasm)
   Genes: CDV25_RS06005

14. 3-isopropylmalate dehydratase (IPPMIa), EC 4.2.1.33
   3-Carboxy-2-hydroxy-4-methylpentanoate ⇌ 2-Isopropylmaleate + H2O  (cytoplasm)
   Genes: CDV25_RS06000 or CDV25_RS03790 or (CDV25_RS06000 and CDV25_RS03790)

15. 2-isopropylmalate hydratase (IPPMIb), EC 4.2.1.33
   2-Isopropylmaleate + H2O ⇌ 3-Carboxy-3-hydroxy-4-methylpentanoate  (cytoplasm)
   Genes: CDV25_RS06000 or CDV25_RS03790 or (CDV25_RS06000 and CDV25_RS03790)

16. ketol-acid reductoisomerase (2,3-dihydroxy-3-methylbutanoate) (KARA1), EC 1.1.1.86
   (R)-2,3-Dihydroxy-3-methylbutanoate + NADP+ ⇌ (S)-2-Acetolactate + H+ + NADPH  (cytoplasm)
   Genes: CDV25_RS06075

17. 2-Acetolactate pyruvate-lyase (carboxylating) (ACLS_b), EC 2.2.1.6
   (S)-2-Acetolactate + Thiamine diphosphate ⇌ Hydroxy ethyl Thiamin diphosphate + Pyruvate  (cytoplasm)
   Genes: CDV25_RS05880 and CDV25_RS05875

18. (S)-2-Aceto-2-hydroxybutanoate pyruvate-lyase (carboxylating) (ACHBPL), EC 2.2.1.6
   2-Oxobutanoate + Hydroxy ethyl Thiamin diphosphate ⇌ (S)-2-Aceto-2-hydroxybutanoate + Thiamine diphosphate  (cytoplasm)
   Genes: CDV25_RS05875 and CDV25_RS05880

19. pyruvatethiamin diphosphate acetaldehydetransferase (ACLS_a), EC 2.2.1.6
   H+ + Pyruvate + Thiamine diphosphate → CO2 + Hydroxy ethyl Thiamin diphosphate  (cytoplasm)
   Genes: CDV25_RS05880 and CDV25_RS05875

20. (S)-2-Acetolactate isomerase (ALACI), EC 5.4.99.3, 1.1.1.86
   (S)-2-Acetolactate ⇌ 2-Oxo-3-hydroxyisovalerate  (cytoplasm)
   Genes: CDV25_RS06075

21. ketol-acid reductoisomerase (2,3-dihydroxy-3-methylbutanoate) (KARA3), EC 1.1.1.86
   (R)-2,3-Dihydroxy-3-methylbutanoate + NADP+ ⇌ 2-Oxo-3-hydroxyisovalerate + H+ + NADPH  (cytoplasm)
   Genes: CDV25_RS06075

22. 2-Methylacetyl-CoA thiolase (MACCOAT), EC 2.3.1.16
   2-methylacetoacetyl-CoA(4-) + CoA → Acetyl-CoA + Propanoyl-CoA  (cytoplasm)
   Genes: CDV25_RS09515

23. methylmalonate-semialdehyde dehydrogenase (MMSAD1), EC 1.2.1.27
   2-methyl-3-oxopropanoate + CoA + NAD+ → CO2 + NADH + Propanoyl-CoA  (cytoplasm)
   Genes: CDV25_RS06550

24. methylmalonate-semialdehyde dehydrogenase (malonic semialdehyde) (MMSAD3), EC 1.2.1.27
   CoA + 3-oxopropanoate + NAD+ → Acetyl-CoA + CO2 + NADH  (cytoplasm)
   Genes: CDV25_RS06550

25. 3-oxoacid CoA-transferase (Succinyl-CoA: acetoacetate) (OCOAT1r), EC 2.8.3.5
   Acetoacetate + Succinyl-CoA ⇌ Acetoacetyl-CoA + Succinate  (cytoplasm)
   Genes: CDV25_RS09505 and CDV25_RS09510

Genes: CDV25_RS06075, CDV25_RS05905, CDV25_RS05875, CDV25_RS05880, CDV25_RS00650, CDV25_RS00245, CDV25_RS06515, CDV25_RS09810, CDV25_RS06005, CDV25_RS06000, CDV25_RS03790, CDV25_RS09515, CDV25_RS06550, CDV25_RS09505, CDV25_RS09510